Pathway: Terpenoid backbone biosynthesis - Drosophila grimshawi
KEGG pathway dgr00900
Organism: Drosophila grimshawi (Eukaryotes > Animals > Insects > Diptera)
Genes are placed on KEGG's reference pathway by orthology. The organism may not use every step.
Class: Metabolism > Metabolism of terpenoids and polyketides

C5 isoprenoid biosynthesis, mevalonate pathway (module M00095, complete in this genome):
1. Acetyl-CoA <=> Acetoacetyl-CoA. 2 Acetyl-CoA <=> CoA + Acetoacetyl-CoA (R00238, EC 2.3.1.9). Catalysed by acetyl-CoA C-acetyltransferase: Acat2 (6556883), Acat1 (6569245).
2. Acetoacetyl-CoA + Acetyl-CoA => (S)-3-Hydroxy-3-methylglutaryl-CoA. (S)-3-Hydroxy-3-methylglutaryl-CoA + CoA <=> Acetyl-CoA + H2O + Acetoacetyl-CoA (R01978, EC 2.3.3.10). Catalysed by hydroxymethylglutaryl-CoA synthase: 6561315.
3. (S)-3-Hydroxy-3-methylglutaryl-CoA => (R)-Mevalonate. (R)-Mevalonate + CoA + 2 NADP+ <=> (S)-3-Hydroxy-3-methylglutaryl-CoA + 2 NADPH + 2 H+ (R02082, EC 1.1.1.34). Catalysed by hydroxymethylglutaryl-CoA reductase (NADPH): Hmgcr (6567232).
4. (R)-Mevalonate => (R)-5-Phosphomevalonate. ATP + (R)-Mevalonate <=> ADP + (R)-5-Phosphomevalonate (R02245, EC 2.7.1.36). Catalysed by mevalonate kinase: 6560012.
5. (R)-5-Phosphomevalonate => (R)-5-Diphosphomevalonate. ATP + (R)-5-Phosphomevalonate <=> ADP + (R)-5-Diphosphomevalonate (R03245, EC 2.7.4.2). Catalysed by phosphomevalonate kinase: 6566515.
6. (R)-5-Diphosphomevalonate => Isopentenyl diphosphate. ATP + (R)-5-Diphosphomevalonate <=> ADP + Orthophosphate + Isopentenyl diphosphate + CO2 (R01121, EC 4.1.1.33). Catalysed by diphosphomevalonate decarboxylase: Mvd (6561207).
7. Isopentenyl diphosphate <=> Dimethylallyl diphosphate (R01123, EC 5.3.3.2). Catalysed by isopentenyl-diphosphate Delta-isomerase: Idi (6567346).

C10-C20 isoprenoid biosynthesis, non-plant eukaryotes (module M00367, complete in this genome):
1. Dimethylallyl diphosphate + Isopentenyl diphosphate => Geranyl diphosphate. Dimethylallyl diphosphate + Isopentenyl diphosphate <=> Diphosphate + Geranyl diphosphate (R01658, EC 2.5.1.1). Catalysed by farnesyl diphosphate synthase: Fpps (6559968); geranylgeranyl diphosphate synthase, type III: qm (6557470).
2. Geranyl diphosphate + Isopentenyl diphosphate => trans,trans-Farnesyl diphosphate. Geranyl diphosphate + Isopentenyl diphosphate <=> Diphosphate + trans,trans-Farnesyl diphosphate (R02003, EC 2.5.1.10). Catalysed by farnesyl diphosphate synthase: Fpps; geranylgeranyl diphosphate synthase, type III: qm.
3. trans,trans-Farnesyl diphosphate + Isopentenyl diphosphate => Geranylgeranyl diphosphate. trans,trans-Farnesyl diphosphate + Isopentenyl diphosphate <=> Diphosphate + Geranylgeranyl diphosphate (R02061, EC 2.5.1.29). Catalysed by geranylgeranyl diphosphate synthase, type III: qm.

Further reactions:
  trans,trans-Farnesyl diphosphate => ditrans,polycis-Polyprenyl diphosphate. trans,trans-Farnesyl diphosphate + n Isopentenyl diphosphate <=> ditrans,polycis-Polyprenyl diphosphate + n Diphosphate (R05556, EC 2.5.1.87). Catalysed by ditrans,polycis-polyprenyl diphosphate synthase: Dhdds (6565695); dehydrodolichyl diphosphate syntase complex subunit NUS1: Tango14 (6571294).
  (2E,6E)-Farnesol <=> 2-trans,6-trans-Farnesal. (2E,6E)-Farnesol + NADP+ <=> 2-trans,6-trans-Farnesal + NADPH + H+ (R03264, EC 1.1.1.216). Catalysed by NADP+-dependent farnesol dehydrogenase: 6562501, 6564935, 6564936, 6565209, 6565294, 6569400.
  trans,trans-Farnesyl diphosphate => all-trans-Decaprenyl diphosphate. trans,trans-Farnesyl diphosphate + 7 Isopentenyl diphosphate <=> all-trans-Decaprenyl diphosphate + 7 Diphosphate (R09249, EC 2.5.1.91). Catalysed by decaprenyl-diphosphate synthase subunit 1: qless (6564073); decaprenyl-diphosphate synthase subunit 2: Pdss2 (6558282).
  trans,trans-Farnesyl diphosphate => S-Farnesyl protein. trans,trans-Farnesyl diphosphate + Protein-cysteine <=> S-Farnesyl protein + Diphosphate (R09844, EC 2.5.1.58). Catalysed by protein farnesyltransferase subunit beta: Fntb (6564055); protein farnesyltransferase/geranylgeranyltransferase type-1 subunit alpha: Fnta (6561499).
  S-Farnesyl protein => Protein C-terminal S-farnesyl-L-cysteine. S-Farnesyl protein + H2O <=> Protein C-terminal S-farnesyl-L-cysteine + Peptide (R09845, EC 3.4.24.84). Catalysed by STE24 endopeptidase: ste24a (6569146); intramembrane prenyl-peptidase: Sras (6557337).
  Protein C-terminal S-farnesyl-L-cysteine => Protein C-terminal S-farnesyl-L-cysteine methyl ester. S-Adenosyl-L-methionine + Protein C-terminal S-farnesyl-L-cysteine <=> S-Adenosyl-L-homocysteine + Protein C-terminal S-farnesyl-L-cysteine methyl ester (R04496, EC 2.1.1.100). Catalysed by protein-S-isoprenylcysteine O-methyltransferase: ste14 (6570380).

Modules complete in this genome:
  C10-C20 isoprenoid biosynthesis, non-plant eukaryotes (M00367)
  C5 isoprenoid biosynthesis, mevalonate pathway (M00095)
